Worm-GEM: Ascorbate and aldarate metabolism
Organism: Caenorhabditis elegans
14 reactions and 12 genes.

1. hydroxide to dehydroascorbic acid conversion
   hydroxide + monodehydroascorbate → dehydroascorbic acid + H2O  (cytosol)
   Evidence: PMID 11160563

2. ascorbate to dehydroascorbic acid conversion, EC 1.8.5.-
   ascorbate + lipoic acid ⇌ dehydroascorbic acid + dihydrolipoate  (cytosol)
   Evidence: PMID 11160563

3. glutaredoxin (dehydroascorbic acid)
   dehydroascorbic acid + H+ + NADPH → ascorbate + NADP+  (cytosol)
   Genes: glrx-21 or glrx-22 or glrx-10

4. ascorbate to dehydroascorbic acid conversion
   ascorbate + 2 H+ + 2 O2- → dehydroascorbic acid + 2 H2O2  (cytosol)

5. glutathione:dehydroascorbate oxidoreductase
   dehydroascorbic acid + 2 GSH → ascorbate + GSSG  (cytosol)

6. L-Dehydroascorbate lactonohydrolase
   dehydroascorbic acid + H2O → 2,3-diketo-L-gulonate  (cytosol)

7. 2,3-diketo-L-gulonate decarboxylation
   2,3-diketo-L-gulonate + H2O → CO2 + L-lyxonate  (cytosol)

8. 2,3-diketo-L-gulonate decarboxylation
   2,3-diketo-L-gulonate + H2O → CO2 + L-xylonate  (cytosol)

9. 2,3-diketo-L-gulonate to oxalate conversion
   2,3-diketo-L-gulonate + H2O2 → 2 H+ + oxalate + threonate  (cytosol)

10. 2,3-diketo-L-gulonate hydrolysis
   2,3-diketo-L-gulonate + H2O → H+ + L-erythrulose + oxalate  (cytosol)

11. sterol esterase (lipoyllysine), EC 3.1.1.13
   H2O + lipoyllysine ⇌ lipoic acid + lysine  (cytosol)
   Genes: lipl-1 or lipl-3 or lipl-5
   Evidence: PMID 2502979

12. D-glucurono-6,3-lactone hydrolysis
   D-glucurono-6,3-lactone + H2O ⇌ glucuronate + H+  (endoplasmic reticulum)

13. D-glucurono-6,3-lactone reduction
   D-glucurono-6,3-lactone + H+ + NADPH ⇌ L-gulono-1,4-lactone + NADP+  (cytosol)

14. D-Glucuronolactone:NAD+ oxidoreductase, EC 1.2.1.3
   D-glucurono-6,3-lactone + 2 H2O + NAD+ → D-glucarate + 3 H+ + NADH  (cytosol)
   Genes: alh-4 or alh-5 or alh-1 or alh-2 or alh-11 or alh-9

Genes: glrx-21, glrx-22, glrx-10, lipl-1, lipl-3, lipl-5, alh-4, alh-5, alh-1, alh-2, alh-11, alh-9